DTTP biosynthesis in Anoxybacillus thermarum

Class: Pyrimidine metabolism. Proteins placed by automatic annotation (unreviewed entries).

Member: thymidylate synthase (EC 2.1.1.45). Genes: thyA (LH47_01859, A0A0D0RQY0)
  dUMP + (6R)-5,10-methylene-5,6,7,8-tetrahydrofolate = 7,8-dihydrofolate + dTMP [RHEA:12104]
